A6IZQ1
Organism: Rattus norvegicus (translated from human by orthology)
Evidence: text mining, prediction, high-throughput screens or automatic expansion of pathway diagrams; not curated as such by hand
Identifier: A6IZQ1

Text-mined or predicted regulation:
- Rps6ka3 acts on A6IZQ1 [NetworKIN; PMID 17570479]
- Transcription factors without a cited paper, each regulates transcription of A6IZQ1: A0A8I5ZMQ8 [PAZAR, ReMap, DoRothEA confidence B]; A6HL66, Hsf1, Mbd2, Nr2f1, Sox11, Znf143 [ReMap, DoRothEA confidence D]; Egr1, Zfp263 [HOCOMOCO, PAZAR, DoRothEA confidence C]; Esr1, Ets1, Fos, Foxa1, Hnf4a, Mitf, Tfap2c [PAZAR, DoRothEA confidence D]